Pathway: Biosynthesis of enediyne antibiotics - Streptomyces armeniacus
KEGG pathway sarm01059
Organism: Streptomyces armeniacus (Prokaryotes > Bacteria > Actinomycetota > Streptomyces)
Genes are placed on KEGG's reference pathway by orthology. The organism may not use every step.
Class: Metabolism > Metabolism of terpenoids and polyketides

Enediyne natural products are potent antitumor antibiotics produced by a variety of Actinomycetes. Enediyne has a unique structure consisting of three building blocks: aromatic, sugar and enediyne core. The enediyne core contains two acetylenic groups conjugated to a double bond in a 9- or 10-membered ring, and it is synthesized by an iterative type I polyketide synthase and other tailoring proteins. The 10-membered enediyne such as calicheamicin also contains an allylic trisulfide group, which acts as a trigger for diradical formation. This diagram shows the biosynthesis of C-1027, maduropeptin, neocarzinostatin, kedarcidin and calicheamicin. Some aromatic moieties are synthesized via iterative type I polyketide synthases, and others are derived from chorismate and aromatic amino acids such as tyrosine and azatyrosine. Finally, the aromatic and sugar building blocks are attached to the enediyne core by acyltransferases, condensation enzymes and glucosyltransferases.

Reactions
2-Hydroxy-5-methyl-1-naphthoate => 2,7-Dihydroxy-5-methyl-1-naphthoate. 2-Hydroxy-5-methyl-1-naphthoate + 2 Reduced ferredoxin + 2 H+ + Oxygen <=> 2,7-Dihydroxy-5-methyl-1-naphthoate + 2 Oxidized ferredoxin + H2O (R10796, EC 1.14.15.31). Catalysed by 2-hydroxy-5-methyl-1-naphthoate 7-hydroxylase: DVA86_02890, DVA86_20055.
Malonyl-CoA => 6-Methylsalicylate. Acetyl-CoA + 3 Malonyl-CoA + NADPH + H+ <=> 6-Methylsalicylate + 4 CoA + 3 CO2 + NADP+ + H2O (R07253, EC 2.3.1.165). Catalysed by 6-methylsalicylic acid synthase: DVA86_12585.
NDP-2-amino-4-oxo-2,6-dideoxy-D-galactose <=> NDP-2-amino-2,6-dideoxy-D-galactose (R11433). Catalysed by NDP-hexose 4-ketoreductase: DVA86_01045, DVA86_01725.

Other genes on the map
DVA86_16310: epoxide hydrolase [K21159]
DVA86_16810: epoxide hydrolase [K21159]
